# Oenococcus phage phi9805

Carbohydrate-active enzymes of this genome, by CAZy family (locus or protein name [GenBank protein]).
Taxonomy ID: 1435411
Lineage: Viruses; Duplodnaviria; Heunggongvirae; Uroviricota; Caudoviricetes; Caudoviricetes incertae sedis; Sozzivirus; Sozzivirus sv9805
Glycoside Hydrolases (GH) in 2 proteins; GlycosylTransferases (GT) in 1 proteins; Carbohydrate-Binding Modules (CBM) in 1 proteins

GH25+CBM50+CBM50
  ORF [AHC30352.1]
GHnc
  tail length tape-measure protein [AHC30346.1]
GT2
  bactoprenol glucosyl transferase [AHC30359.1]